Archaeal ribosomal proteins in Fructilactobacillus sanfranciscensis LS451

Genome GCF_009496975.1 (Bacilli); 1 of 33 orthologous groups present.

- Rpl7Ae, Ribosomal protein L7Ae (RNA K-turn-binding protein) (COG1358): LS451_RS04175 (WP_056957857.1, 100 aa)
Not found in this genome: RPP1A (COG2058), RPL13 (COG4352), RPL14A (COG2163), RPL15A (COG1632), RPL18A (COG1727), RPL19A (COG2147), RPL20A (COG2157), RPL21A (COG2139), RPL24A (COG2075), RPL30E (COG1911), RPL31A (COG2097), Rpl32e (COG1717), RPL34A (COG2174), Rpl35A (COG2451), RPL43A (COG1997), RPL37A (COG2126), RPL39 (COG2167), RPL40A (COG1552), RPL42A (COG1631), RPS3A (COG1890), RPS4A (COG1471), RPS6A (COG2125), RPS8A (COG2007), RPS17A (COG1383), RPS19A (COG2238), RPS24A (COG2004), RPS25 (COG4901), RPS26B (COG4830), RPS27ae (COG1998), RPS27A (COG2051), RPS28A (COG2053), RPS30 (COG4919)
